Clusters of the STRING functional association network
Organism: Nicotiana tabacum
Each line gives the genes, then the name.

LOC107760624, LOC107760707, LOC107762762, LOC107763141, LOC107764278, LOC107764677, LOC107764764, LOC107766276, LOC107766421, LOC107767240, LOC107770602, LOC107774018, LOC107775706, LOC107776118, LOC107776676, LOC107779596, LOC107781104, LOC107781932, LOC107787879, LOC107788822, LOC107788982, LOC107790262, LOC107791623, LOC107793476, LOC107795408, LOC107796913, LOC107797412, LOC107798786, LOC107798788, LOC107799174, LOC107799096, LOC107800078, LOC107800768, LOC107803906, LOC107805827, LOC107813559, LOC107814392, LOC107815081, LOC107819992, LOC107821190, LOC107822833, LOC107823315, LOC107825127, LOC107827118, LOC107827212, LOC107828334, LOC107828837, LOC107830554 -> Eukaryotic Translation Termination, and Nuclear-transcribed mRNA catabolic process, nonsense-mediated decay
LOC107779417, LOC107805651, LOC107811024, LOC107818394, LOC107823521, LOC107824865 -> Mixed, incl. Tubby, C-terminal, conserved site, and SWEET sugar transporter
LOC107762762, LOC107764677, LOC107767240, LOC107770602, LOC107774018, LOC107776118, LOC107781104, LOC107787879, LOC107788982, LOC107790262, LOC107791623, LOC107793476, LOC107795408, LOC107797412, LOC107798786, LOC107798788, LOC107800768, LOC107819992, LOC107822833, LOC107825127, LOC107827118, LOC107827212, LOC107828334, LOC107830554 -> Eukaryotic Translation Termination, and RLI, domain 1
LOC107759647, LOC107773378, LOC107775926, LOC107798597, LOC107809922 -> Sucrose/H+ symporter, plant, and SWEET sugar transporter
LOC107765932, LOC107767679, LOC107826386, LOC107826622, GRP-CD4, GRP -> Glycine rich protein family, and Cytochrome P450, conserved site
LOC107762762, LOC107764677, LOC107770602, LOC107774018, LOC107776118, LOC107781104, LOC107788982, LOC107790262, LOC107793476, LOC107795408, LOC107797412, LOC107798786, LOC107798788, LOC107819992, LOC107825127, LOC107828334 -> Translation release factor complex, and RLI, domain 1
LOC107759750, LOC107762109, LOC107761965, LOC107764207, LOC107774756, LOC107780882, LOC107784846, LOC107786011, LOC107786444, LOC107801191, LOC107804267, LOC107804482, LOC107804498, LOC107804739, LOC107806898, LOC107810050, LOC107812379, LOC107816351, LOC107820576, LOC107826084 -> Mixed, incl. Regulation of growth rate, and Response to L-ascorbic acid
LOC107759750, LOC107762109, LOC107764207, LOC107784846, LOC107804267, LOC107804498, LOC107804739, LOC107806898, LOC107810050, LOC107816351, LOC107826084 -> Mixed, incl. Response to L-ascorbic acid, and Regulation of growth rate
LOC107762109, LOC107784846, LOC107804267, LOC107816351, LOC107826084 -> Mixed, incl. Response to L-ascorbic acid, and Pepsin-like domain, plant
LOC107761965, LOC107780882, LOC107786011, LOC107786444, LOC107812379, LOC107820576 -> Positive regulation of auxin mediated signaling pathway, and Xylanase inhibitor, C-terminal
LOC107774018, LOC107781104, LOC107788982, LOC107790262, LOC107793476, LOC107795408, LOC107797412, LOC107798786, LOC107798788, LOC107819992, LOC107825127 -> Translation release factor complex
LOC107774018, LOC107788982, LOC107797412, LOC107798788, LOC107819992, LOC107825127 -> Translation release factor complex
LOC107816628, LOC107761111, LOC107761482, LOC107766072, LOC107767884, LOC107768715, LOC107769758, LOC107770611, LOC107772942, LOC107779568, LOC107779684, LOC107781854, LOC107786762, LOC107788038, LOC107789328, LOC107790326, LOC107792528, LOC107792668, LOC107792922, LOC107793030, LOC107793653, LOC107793671, LOC107794305, LOC107795225, LOC107797035, LOC107797097, LOC107798422, LOC107799225, LOC107802063, LOC107803673, LOC107803813, LOC107803965, LOC107809744, LOC107810554, LOC107812882, LOC107813425, LOC107813613, LOC107814113, LOC107815050, LOC107820497, LOC107823514, LOC107826706, LOC107826655, LOC107831213, LOC107831218, LOC107832128, LOC107832236, LOC107826530, LOC107791262, pal4, TPA1, PALA, NtPAL, CCOAOMT6, HST, LOC107801774, CYP73A28 -> Mixed, incl. Flavonoid biosynthesis, and Phenylalanine ammonia-lyase
LOC107816628, LOC107761111, LOC107761482, LOC107766072, LOC107767884, LOC107769758, LOC107770611, LOC107772942, LOC107779684, LOC107781854, LOC107786762, LOC107789328, LOC107790326, LOC107792528, LOC107792668, LOC107792922, LOC107793030, LOC107794305, LOC107797035, LOC107797097, LOC107798422, LOC107799225, LOC107802063, LOC107803673, LOC107803813, LOC107809744, LOC107812882, LOC107813425, LOC107813613, LOC107814113, LOC107815050, LOC107820497, LOC107823514, LOC107826655, LOC107831213, LOC107831218, LOC107832128, LOC107832236, LOC107826530, LOC107791262, pal4, TPA1, PALA, NtPAL, CCOAOMT6, HST, LOC107801774, CYP73A28 -> Phenylalanine ammonia-lyase, and Flavonoid biosynthesis
LOC107816628, LOC107761111, LOC107766072, LOC107769758, LOC107772942, LOC107781854, LOC107786762, LOC107789328, LOC107790326, LOC107792528, LOC107792668, LOC107792922, LOC107793030, LOC107794305, LOC107797035, LOC107797097, LOC107798422, LOC107799225, LOC107803673, LOC107809744, LOC107812882, LOC107813425, LOC107813613, LOC107814113, LOC107815050, LOC107820497, LOC107823514, LOC107826655, LOC107831213, LOC107831218, LOC107832128, LOC107832236, LOC107826530, LOC107791262, pal4, TPA1, PALA, NtPAL, CCOAOMT6, HST, LOC107801774, CYP73A28 -> Phenylalanine ammonia-lyase, and Flavonoid biosynthesis
LOC107816628, LOC107766072, LOC107769758, LOC107772942, LOC107781854, LOC107786762, LOC107789328, LOC107790326, LOC107792528, LOC107792922, LOC107793030, LOC107797035, LOC107797097, LOC107798422, LOC107799225, LOC107812882, LOC107813425, LOC107813613, LOC107814113, LOC107815050, LOC107820497, LOC107823514, LOC107826655, LOC107831213, LOC107831218, LOC107826530, LOC107791262, pal4, PALA, NtPAL, HST, LOC107801774, CYP73A28 -> Mixed, incl. Phenylalanine ammonia-lyase, and Trans-cinnamate 4-monooxygenase activity
LOC107816628, LOC107769758, LOC107772942, LOC107781854, LOC107789328, LOC107790326, LOC107792528, LOC107792922, LOC107793030, LOC107797035, LOC107798422, LOC107799225, LOC107812882, LOC107813425, LOC107815050, LOC107820497, LOC107823514, LOC107826655, LOC107831213, LOC107831218, LOC107791262, PALA, NtPAL, HST, LOC107801774, CYP73A28 -> Mixed, incl. Aromatic amino acid lyase, and Trans-cinnamate 4-monooxygenase activity
LOC107816628, LOC107769758, LOC107772942, LOC107781854, LOC107789328, LOC107792528, LOC107792922, LOC107793030, LOC107797035, LOC107798422, LOC107799225, LOC107813425, LOC107815050, LOC107823514, LOC107826655, PALA, NtPAL, HST, LOC107801774, CYP73A28 -> Mixed, incl. Chalcone and stilbene synthases, N-terminal domain, and cinnamoyl-CoA reductase activity
LOC107816628, LOC107769758, LOC107772942, LOC107781854, LOC107789328, LOC107793030, LOC107797035, LOC107799225, LOC107813425, LOC107823514, NtPAL, LOC107801774 -> Mixed, incl. Chalcone and stilbene synthases, N-terminal domain, and 4-coumarate-CoA ligase activity
LOC107816628, LOC107781854, LOC107793030, LOC107797035, LOC107799225, LOC107813425, NtPAL -> Mixed, incl. Chalcone and stilbene synthases, N-terminal domain, and cinnamoyl-CoA reductase activity
LOC107769758, LOC107772942, LOC107789328, LOC107823514, LOC107801774 -> Mixed, incl. Chalcone and stilbene synthases, N-terminal domain, and Trans-cinnamate 4-monooxygenase activity
LOC107792528, LOC107792922, LOC107798422, LOC107815050, HST -> Mixed, incl. Lysophospholipase activity, and cinnamoyl-CoA reductase activity
LOC107792668, LOC107794305, LOC107803673, LOC107832236, CCOAOMT6 -> Mixed, incl. Flavonol synthase activity, and Chalcone/stilbene synthase, active site
LOC107768715, LOC107788038, LOC107793653, LOC107793671, LOC107803965 -> Mixed, incl. Caffeate O-methyltransferase activity, and cinnamoyl-CoA reductase activity
LOC107767921, LOC107783292, LOC107793948, LOC107808034, LOC107825176, CAD19 -> Mixed, incl. Lysophospholipase activity, and Caffeate O-methyltransferase activity
LOC107759773, LOC107761506, LOC107761507, LOC107762886, LOC107763925, LOC107766029, LOC107768362, LOC107768371, LOC107768690, LOC107771987, LOC107772339, LOC107777516, LOC107778215, LOC107779050, LOC107780491, LOC107783442, LOC107785028, LOC107785451, LOC107785450, LOC107785405, LOC107786022, LOC107787414, LOC107787789, LOC107788550, LOC107789329, LOC107789426, LOC107791075, LOC107791446, LOC107792896, LOC107794911, LOC107795104, LOC107797681, LOC107798845, LOC107800192, LOC107800961, LOC107801263, LOC107801372, LOC107803726, LOC107804864, LOC107806486, LOC107806485, LOC107806578, LOC107807494, LOC107807845, LOC107809853, LOC107813494, LOC107815492, LOC107816321, LOC107822260, LOC107825023, LOC107826141, LOC107826138, LOC107826422, LOC107826939, LOC107827166, LOC107827383, LOC107828263, 4CL2 -> Stilbenoid, diarylheptanoid and gingerol biosynthesis
LOC107759773, LOC107761506, LOC107761507, LOC107762886, LOC107763925, LOC107766029, LOC107768362, LOC107768371, LOC107768690, LOC107771987, LOC107772339, LOC107777516, LOC107778215, LOC107779050, LOC107783442, LOC107785028, LOC107785451, LOC107785450, LOC107785405, LOC107786022, LOC107787414, LOC107787789, LOC107788550, LOC107789329, LOC107791075, LOC107791446, LOC107792896, LOC107794911, LOC107795104, LOC107798845, LOC107800192, LOC107801263, LOC107801372, LOC107803726, LOC107804864, LOC107806486, LOC107806485, LOC107806578, LOC107807494, LOC107809853, LOC107813494, LOC107815492, LOC107816321, LOC107822260, LOC107825023, LOC107826141, LOC107826138, LOC107826422, LOC107826939, LOC107827166, LOC107827383, LOC107828263, 4CL2 -> Stilbenoid, diarylheptanoid and gingerol biosynthesis
LOC107759773, LOC107761506, LOC107761507, LOC107763925, LOC107766029, LOC107768362, LOC107768371, LOC107768690, LOC107771987, LOC107772339, LOC107777516, LOC107778215, LOC107779050, LOC107783442, LOC107785028, LOC107785451, LOC107785450, LOC107785405, LOC107786022, LOC107787414, LOC107787789, LOC107788550, LOC107791075, LOC107791446, LOC107794911, LOC107795104, LOC107798845, LOC107800192, LOC107801263, LOC107803726, LOC107804864, LOC107806486, LOC107806485, LOC107806578, LOC107807494, LOC107809853, LOC107813494, LOC107816321, LOC107822260, LOC107825023, LOC107826141, LOC107826138, LOC107826422, LOC107827166, LOC107827383, LOC107828263, 4CL2 -> Stilbenoid, diarylheptanoid and gingerol biosynthesis
LOC107759773, LOC107763925, LOC107766029, LOC107768371, LOC107768690, LOC107771987, LOC107772339, LOC107777516, LOC107778215, LOC107779050, LOC107783442, LOC107785028, LOC107786022, LOC107787789, LOC107788550, LOC107800192, LOC107803726, LOC107806486, LOC107806485, LOC107806578, LOC107807494, LOC107809853, LOC107813494, LOC107816321, LOC107822260, LOC107826141, LOC107826138, LOC107827166, LOC107827383, LOC107828263 -> Stilbenoid, diarylheptanoid and gingerol biosynthesis
LOC107759773, LOC107763925, LOC107766029, LOC107772339, LOC107777516, LOC107778215, LOC107779050, LOC107783442, LOC107785028, LOC107786022, LOC107787789, LOC107800192, LOC107803726, LOC107806486, LOC107806485, LOC107806578, LOC107807494, LOC107809853, LOC107813494, LOC107816321, LOC107822260, LOC107826141, LOC107826138, LOC107827383 -> Stilbenoid, diarylheptanoid and gingerol biosynthesis
LOC107759773, LOC107763925, LOC107772339, LOC107777516, LOC107778215, LOC107783442, LOC107785028, LOC107786022, LOC107787789, LOC107800192, LOC107803726, LOC107806485, LOC107806578, LOC107807494, LOC107816321, LOC107822260, LOC107826141, LOC107826138, LOC107827383 -> Stilbenoid, diarylheptanoid and gingerol biosynthesis
LOC107759773, LOC107772339, LOC107778215, LOC107783442, LOC107785028, LOC107786022, LOC107787789, LOC107800192, LOC107803726, LOC107806578, LOC107807494, LOC107816321, LOC107826141, LOC107826138 -> Stilbenoid, diarylheptanoid and gingerol biosynthesis
LOC107772339, LOC107778215, LOC107800192, LOC107803726, LOC107807494, LOC107826141 -> Stilbenoid, diarylheptanoid and gingerol biosynthesis
LOC107783442, LOC107785028, LOC107787789, LOC107806578, LOC107816321, LOC107826138 -> Stilbenoid, diarylheptanoid and gingerol biosynthesis
LOC107763925, LOC107777516, LOC107806485, LOC107822260, LOC107827383 -> Stilbenoid, diarylheptanoid and gingerol biosynthesis
LOC107761506, LOC107761507, LOC107768362, LOC107785451, LOC107785450, LOC107785405, LOC107787414, LOC107791075, LOC107791446, LOC107794911, LOC107795104, LOC107798845, LOC107801263, LOC107804864, LOC107825023, LOC107826422, 4CL2 -> Mixed, incl. Hydroxycinnamoyltransferase activity, and Chalcone/stilbene synthase, active site
LOC107761506, LOC107768362, LOC107785451, LOC107785405, LOC107787414, LOC107795104, LOC107798845, LOC107801263, LOC107804864, LOC107826422 -> Mixed, incl. Chalcone/stilbene synthase, active site, and Hydroxycinnamoyltransferase activity
LOC107768362, LOC107785451, LOC107787414, LOC107798845, LOC107826422 -> Mixed, incl. Chalcone synthase activity, and Hydroxycinnamoyltransferase activity
LOC107761506, LOC107785405, LOC107795104, LOC107801263, LOC107804864 -> Chalcone/stilbene synthase, active site, and Hydroxycinnamoyltransferase activity
LOC107770091, LOC107770662, LOC107773493, LOC107777127, LOC107779699, LOC107793724, LOC107795677, LOC107806462, LOC107810515, LOC107815501, LOC107819370, LOC107824715, LOC107829462, Dfr2, NtF3H, NtFLS, NtANS1, NtDFR2 -> Flavonoid biosynthesis
